phaeogem Pelvetia canaliculata: L-methionine salvage from L-homocysteine
Organism: Pelvetia canaliculata
3 reactions and 6 genes.

reaction | equation | compartment | EC | gene rule | PMID
Trimethylaminoacetate:L-homosysteine S-methyltransferase | L-homocysteine + glycine betaine -> L-methionine + N,N-dimethylglycine | cytosol | - | P_canaliculata_contig3233_14089_1 | -
methionine synthase | a 5-methyltetrahydrofolate + L-homocysteine -> L-methionine + a tetrahydrofolate | cytosol | - | (P_canaliculata_contig18445_9309_1) or (P_canaliculata_contig18262_9242_1) or (P_canaliculata_contig239_11516_1) | -
Homocysteine Methyltransferase | S-methyl-L-methionine + L-homocysteine -> H+ + 2 L-methionine | cytosol | - | (P_canaliculata_contig3233_14089_1) or (P_canaliculata_contig7821_21509_1 and P_canaliculata_contig40609_15905_1) or (P_canaliculata_contig7821_21509_1) or (P_canaliculata_contig40609_15905_1) | -

Genes: P_canaliculata_contig3233_14089_1, P_canaliculata_contig18445_9309_1, P_canaliculata_contig18262_9242_1, P_canaliculata_contig239_11516_1, P_canaliculata_contig7821_21509_1, P_canaliculata_contig40609_15905_1